One subsystem of AGORA2 Cellulosimicrobium cellulans J36, a genome-scale metabolic model of Cellulosimicrobium cellulans J36, version 2.01: 32 reactions and 13 genes.

1. CDP-glycerol polyglycerophosphate glycerophosphotransferase
   N-Acetyl-beta-D-mannosaminyl-1,4-N-acetyl-D- glucosaminyldiphosphoundecaprenol + 45 CDPglycerol ⇌ 45 CMP + 45 H+ + Prenol-45n teichoic acid  (cytosol)

2. D-alanine-polyphosphoribitol ligase
   45 D-alanine + 45 ATP + Prenol-45n teichoic acid → 45 AMP + 45 H2O + 45 Diphosphate + Prenol-45n teichoic acid-alanine substituted  (cytosol)

3. Teichoic acid D-alanine substituted export
   Peptidoglycan polymer (n-1 subunits) + Prenol-45n teichoic acid-alanine substituted ⇌ glycerol teichoic acid (n=45), linked, D-ala substituted + Undecaprenyl phosphate  (cytosol)
   Genes: unknown gene and g.216424.CDS.2986

4. UDP-N-acetylglucosamine:undecaprenylphosphate N-acetylglucosamine -1-phosphate transferase, EC 2.7.8.33
   UDP-N-acetyl-alpha-D-glucosamine(2-) + Undecaprenyl phosphate → UMP + Undecaprenyl diphospho N-acetyl-glucosamine  (cytosol)
   Genes: g.216424.CDS.454

5. Minor teichoic acid synthesis (n=30)
   H2O + 30 UDP-N-acetyl-D-galactosamine(2-) + 30 UDPglucose ⇌ minor teichoic acid (acetylgalactosamine glucose phosphate, n=30) + 30 UDP + 30 UMP  (cytosol)

6. teichuronic acid n=45 unlinked GalNAc-GlcA repeated
   45 UDP-N-acetyl-D-galactosamine(2-) + 45 UDP-D-glucuronate ⇌ 45 H+ + teichuronic acid (GlcA + GalNac, 45 repeating unit) + 45 UDP + 45 UMP  (cytosol)

7. phospho-N-acetylmuramoyl-pentapeptide-transferase (meso-2,6-diaminopimelate), EC 2.7.8.13
   Undecaprenyl phosphate + UDP-N-acetylmuramoyl-L-alanyl-D-glutamyl-meso-2,6-diaminopimeloyl-D-alanyl-D-alanine → Undecaprenyl-diphospho-N-acetylmuramoyl-L-alanyl-D-glutamyl-meso-2,6-diaminopimeloyl-D-alanyl-D-alanine + UMP  (cytosol)

8. UDP-N-acetylglucosamine-N-acetylmuramyl-(pentapeptide)pyrophosphoryl-undecaprenol N-acetylglucosamine transferase, EC 2.4.1.227
   UDP-N-acetyl-alpha-D-glucosamine(2-) + Undecaprenyl-diphospho-N-acetylmuramoyl-L-alanyl-D-glutamyl-meso-2,6-diaminopimeloyl-D-alanyl-D-alanine → H+ + Undecaprenyl-diphospho-N-acetylmuramoyl-(N-acetylglucosamine)-L-ala-D-glu-meso-2,6-diaminopimeloyl-D-ala-D-ala + UDP  (cytosol)
   Genes: g.216424.CDS.1037

9. Peptidoglycan subunit synthesis
   Peptidoglycan polymer (n-1 subunits) + H+ + Undecaprenyl-diphospho-N-acetylmuramoyl-(N-acetylglucosamine)-L-ala-D-glu-meso-2,6-diaminopimeloyl-D-ala-D-ala → Peptidoglycan polymer (n subunits) + CO2 + Undecaprenyl diphosphate  (cytosol)
   Genes: g.216424.CDS.3035

10. undecaprenyl-diphosphatase, EC 3.6.1.27
   H2O + Undecaprenyl diphosphate → H+ + phosphate + Undecaprenyl phosphate  (cytosol)

11. Teichoic acid glucose substituted export
   Peptidoglycan polymer (n-1 subunits) + Prenol-45n teichoic acid-glucose substituted ⇌ glycerol teichoic acid (n=45), linked, glucose substituted + Undecaprenyl phosphate  (cytosol)
   Genes: g.216424.CDS.2986 and unknown gene

12. Teichoic acid unsubstituted export
   Peptidoglycan polymer (n-1 subunits) + Prenol-45n teichoic acid ⇌ glycerol teichoic acid (n=45), linked, unsubstituted + Undecaprenyl phosphate  (cytosol)
   Genes: g.216424.CDS.2986 and unknown gene

13. Polyglycerol-phosphate alpha-glucosyltransferase
   Prenol-45n teichoic acid + 45 UDPglucose ⇌ 45 H+ + Prenol-45n teichoic acid-glucose substituted + 45 UDP  (cytosol)

14. Ethanolamine phosphorylase, EC 4.99.1.-
   Ethanolamine + phosphate → (2-Aminoethyl)phosphonate + Hydrogen peroxide  (cytosol)
   Genes: g.216424.CDS.361 or g.216424.CDS.1718

15. glucosamine-1-phosphate N-acetyltransferase, EC 2.3.1.157
   Acetyl-CoA + D-Glucosamine 1-phosphate → N-Acetyl-D-glucosamine 1-phosphate + CoA + H+  (cytosol)
   Genes: g.216424.CDS.2942 and g.216424.CDS.2942

16. phosphoglucosamine mutase, EC 5.4.2.10
   D-Glucosamine 1-phosphate ⇌ D-Glucosamine 6-phosphate  (cytosol)
   Genes: g.216424.CDS.1456

17. myristoyl-lipoteichoic acid synthesis (n=24), linked, N-acetylglucosamine substituted, EC 2.7.8.-
   Myristoyllipoteichoic acid (n=24), linked, unsubstituted + 24 UDP-N-acetyl-alpha-D-glucosamine(2-) ⇌ 24 H+ + Myristoyllipoteichoic acid (n=24), linked, N-acetyl-D-glucosamine + 24 UDP  (cytosol)
   Genes: g.216424.CDS.454

18. palmitoyl-lipoteichoic acid synthesis (n=24), linked, N-acetylglucosamine substituted, EC 2.7.8.-
   Palmitoyllipoteichoic acid (n=24), linked, unsubstituted + 24 UDP-N-acetyl-alpha-D-glucosamine(2-) ⇌ 24 H+ + Palmitoyllipoteichoic acid (n=24), linked, N-acetyl-D-glucosamine + 24 UDP  (cytosol)
   Genes: g.216424.CDS.454

19. stearoyl-lipoteichoic acid synthesis (n=24), linked, N-acetylglucosamine substituted, EC 2.7.8.-
   Stearoyllipoteichoic acid (n=24), linked, unsubstituted + 24 UDP-N-acetyl-alpha-D-glucosamine(2-) ⇌ 24 H+ + Stearoyllipoteichoic acid (n=24), linked, N-acetyl-D-glucosamine + 24 UDP  (cytosol)
   Genes: g.216424.CDS.454

20. anteisopentadecanoyl-lipoteichoic acid synthesis (n=24), linked, N-acetylglucosamine substituted, EC 2.7.8.-
   Anteisopentadecanoyllipoteichoic acid (n=24), linked, unsubstituted + 24 UDP-N-acetyl-alpha-D-glucosamine(2-) ⇌ Anteisopentadecanoyllipoteichoic acid (n=24), linked, N-acetyl-D-glucosamine + 24 H+ + 24 UDP  (cytosol)
   Genes: g.216424.CDS.454

21. anteisoheptadecanoyl-lipoteichoic acid synthesis (n=24), linked, N-acetylglucosamine substituted, EC 2.7.8.-
   Anteisoheptadecanoyllipoteichoic acid (n=24), linked, unsubstituted + 24 UDP-N-acetyl-alpha-D-glucosamine(2-) ⇌ Anteisoheptadecanoyllipoteichoic acid (n=24), linked, N-acetyl-D-glucosamine + 24 H+ + 24 UDP  (cytosol)
   Genes: g.216424.CDS.454

22. isotetradecanoyl-lipoteichoic acid synthesis (n=24), linked, N-acetylglucosamine substituted, EC 2.7.8.-
   Isotetradecanoyllipoteichoic acid (n=24), linked, unsubstituted + 24 UDP-N-acetyl-alpha-D-glucosamine(2-) ⇌ 24 H+ + Isotetradecanoyllipoteichoic acid (n=24), linked, N-acetyl-D-glucosamine + 24 UDP  (cytosol)
   Genes: g.216424.CDS.454

23. isopentadecanoyl-lipoteichoic acid synthesis (n=24), linked, N-acetylglucosamine substituted, EC 2.7.8.-
   Isopentadecanoyllipoteichoic acid (n=24), linked, unsubstituted + 24 UDP-N-acetyl-alpha-D-glucosamine(2-) ⇌ 24 H+ + Isopentadecanoyllipoteichoic acid (n=24), linked, N-acetyl-D-glucosamine + 24 UDP  (cytosol)
   Genes: g.216424.CDS.454

24. isohexadecanoyl-lipoteichoic acid synthesis (n=24), linked, N-acetylglucosamine substituted, EC 2.7.8.-
   Isohexadecanoyllipoteichoic acid (n=24), linked, unsubstituted + 24 UDP-N-acetyl-alpha-D-glucosamine(2-) ⇌ 24 H+ + Isohexadecanoyllipoteichoic acid (n=24), linked, N-acetyl-D-glucosamine + 24 UDP  (cytosol)
   Genes: g.216424.CDS.454

25. isoheptadecanoyl-lipoteichoic acid synthesis (n=24), linked, N-acetylglucosamine substituted, EC 2.7.8.-
   Isoheptadecanoyllipoteichoic acid (n=24), linked, unsubstituted + 24 UDP-N-acetyl-alpha-D-glucosamine(2-) ⇌ 24 H+ + Isoheptadecanoyllipoteichoic acid (n=24), linked, N-acetyl-D-glucosamine + 24 UDP  (cytosol)
   Genes: g.216424.CDS.454

26. UDP-N-acetylglucosamine-N-acetylmuramyl-(pentapeptide)pyrophosphoryl-undecaprenol N-acetylglucosamine transferase, EC 2.4.1.227
   Undecaprenyl-diphospho-N-acetylmuramoyl-L-alanyl-gamma-D-glutamyl-L-lysyl-D-alanyl-D-alanine + UDP-N-acetyl-alpha-D-glucosamine(2-) → H+ + Undecaprenyl-diphospho-N-acetylmuramoyl-(N-acetylglucosamine)-L-alanyl-gamma-D-glutamyl-L-lysyl-D-alanyl-D-alanine + UDP  (cytosol)
   Genes: g.216424.CDS.1037

27. UDP-N-acetylenolpyruvoylglucosamine reductase, EC 1.1.1.158
   H+ + NADPH + UDP-N-acetyl-3-O-(1-carboxyvinyl)-D-glucosamine → NADP+ + UDP-N-acetylmuramate  (cytosol)
   Genes: g.216424.CDS.1175

28. UDP-N-acetylmuramoyl-L-alanine synthetase, EC 6.3.2.8
   L-alanine + ATP + UDP-N-acetylmuramate → ADP + H+ + phosphate + UDP-N-acetylmuramoyl-L-alanine  (cytosol)
   Genes: g.216424.CDS.1164

29. UDP-N-acetylmuramoyl-L-alanyl-D-glutamate synthetase, EC 6.3.2.9
   ATP + D-Glutamate + UDP-N-acetylmuramoyl-L-alanine → ADP + H+ + phosphate + UDP-N-acetylmuramoyl-L-alanyl-D-glutamate  (cytosol)
   Genes: g.216424.CDS.1695

30. UDP-N-acetylmuramoyl-L-alanyl-D-glutamyl-meso-2,6-diaminopimelate synthetase, EC 6.3.2.13
   meso-2,6-Diaminoheptanedioate + ATP + UDP-N-acetylmuramoyl-L-alanyl-D-glutamate → ADP + H+ + phosphate + UDP-N-acetylmuramoyl-L-alanyl-D-gamma-glutamyl-meso-2,6-diaminopimelate  (cytosol)
   Genes: g.216424.CDS.1345

31. UDP-N-acetylmuramoyl-L-alanyl-D-glutamyl-meso-2,6-diaminopimeloyl-D-alanyl-D-alanine synthetase, EC 6.3.2.15
   D-Alanyl-D-alanine + ATP + UDP-N-acetylmuramoyl-L-alanyl-D-gamma-glutamyl-meso-2,6-diaminopimelate → ADP + H+ + phosphate + UDP-N-acetylmuramoyl-L-alanyl-D-glutamyl-meso-2,6-diaminopimeloyl-D-alanyl-D-alanine  (cytosol)
   Genes: g.216424.CDS.1686

32. undecaprenyl-diphosphate synthase
   all trans Decaprenyl diphosphate + Isopentenyl diphosphate → Diphosphate + Undecaprenyl diphosphate  (cytosol)

Subsystem: Cell wall biosynthesis